A KEGG organism pathway
Organism: Loxodonta africana (African savanna elephant) (Eukaryotes > Animals > Mammals > Proboscidea)
Genes are placed on KEGG's reference pathway by orthology. The organism may not use every step.

## Interactions and regulation (reference wiring, genes placed by orthology)
* CACNA1G/CACNA1H/CACNA1I is linked to TRPC1/TRPC4/TRPC5 (relation type not given).
* GABBR1/GABBR2 is linked to KCNJ11 group (KCNJ11, KCNJ3, KCNJ6, KCNJ5) (relation type not given).
* Estradiol-17beta is linked to KISS1 (relation type not given).
* KISS1 is linked to KISS1R (relation type not given).
* KISS1R is linked to GNAQ/GNA11, PIK3R1 group (PIK3R1, PIK3R2, PIK3R3, PIK3CA, PIK3CB, PIK3CD) and ARRB2/ARRB1 (relation type not given).
* GNAQ/GNA11 is linked to PLCB3 group (PLCB3, PLCB2, PLCB4, PLCB1) (relation type not given).
* PLCB3 group is linked to Diacylglycerol and D-myo-Inositol 1,4,5-trisphosphate (relation type not given).
* Diacylglycerol is linked to PRKCA/PRKCB/PRKCG, TRPC1/TRPC4/TRPC5 and KCNJ11 group (relation type not given).
* PRKCA/PRKCB/PRKCG is linked to KRAS/NRAS and KCNN1 group (KCNN1, KCNN2, KCNN3, KCNN4) (relation type not given).
* KRAS/NRAS is linked to RAF1 (relation type not given).
* RAF1 is linked to MAP2K1/MAP2K2 (relation type not given).
* MAP2K1/MAP2K2 is linked to MAPK3/MAPK1 (relation type not given).
* MAPK3/MAPK1 is linked to GNRH2/GNRH1 (relation type not given).
* D-myo-Inositol 1,4,5-trisphosphate is linked to ITPR1/ITPR2/ITPR3 (relation type not given).
* ITPR1/ITPR2/ITPR3 is linked to Calcium cation (relation type not given).
* Calcium cation is linked to PRKCA/PRKCB/PRKCG (relation type not given).
* ARRB2/ARRB1 is linked to MAPK3/MAPK1 (relation type not given).
* PIK3R1 group is linked to AKT3/AKT1/AKT2 (relation type not given).
* AKT3/AKT1/AKT2 is linked to GNRH2/GNRH1 (relation type not given).
* Testosterone is linked to KISS1 (relation type not given).
* Estradiol-17beta is linked to ESR2 and GPER1 (relation type not given).
* ESR2 is linked to CACNA1G, CACNA1H and CACNA1I (relation type not given).

## Genes
* PIK3CA (100657948): phosphatidylinositol 4,5-bisphosphate 3-kinase catalytic subunit alpha isoform [K00922; EC 2.7.1.153]
* PIK3CB (100658340): phosphatidylinositol 4,5-bisphosphate 3-kinase catalytic subunit beta isoform isoform X1 [K00922; EC 2.7.1.153]
* PIK3CD (100666266): phosphatidylinositol 4,5-bisphosphate 3-kinase catalytic subunit delta isoform [K00922; EC 2.7.1.153]
* PIK3R1 (100653731): phosphatidylinositol 3-kinase regulatory subunit alpha isoform X1 [K02649]
* PIK3R2 (100665045): phosphatidylinositol 3-kinase regulatory subunit beta [K02649]
* PIK3R3 (100675496): phosphatidylinositol 3-kinase regulatory subunit gamma [K02649]
* PRKCA (100665537): protein kinase C alpha type isoform X1 [K02677; EC 2.7.11.13]
* GPER1 (100677095): G-protein coupled estrogen receptor 1 [K04246]
* RAF1 (100655727): RAF proto-oncogene serine/threonine-protein kinase isoform X1 [K04366; EC 2.7.11.1]
* MAP2K1 (100667623): dual specificity mitogen-activated protein kinase kinase 1 [K04368; EC 2.7.12.2]
* MAP2K2 (100657587): dual specificity mitogen-activated protein kinase kinase 2 [K04369; EC 2.7.12.2]
* MAPK3 (100658240): mitogen-activated protein kinase 3 [K04371; EC 2.7.11.24]
* MAPK1 (100665157): mitogen-activated protein kinase 1 [K04371; EC 2.7.11.24]
* ARRB2 (100660311): beta-arrestin-2 isoform X1 [K04439]
* ARRB1 (100665736): beta-arrestin-1 isoform X6 [K04439]
* AKT3 (100657536): RAC-gamma serine/threonine-protein kinase isoform X2 [K04456; EC 2.7.11.1]
* AKT1 (100660187): RAC-alpha serine/threonine-protein kinase [K04456; EC 2.7.11.1]
* AKT2 (100663184): RAC-beta serine/threonine-protein kinase isoform X1 [K04456; EC 2.7.11.1]
* GABBR1 (100657108): LOW QUALITY PROTEIN: gamma-aminobutyric acid type B receptor subunit 1 [K04615]
* GABBR2 (100657997): gamma-aminobutyric acid type B receptor subunit 2 [K04615]
* GNAQ (100656672): guanine nucleotide-binding protein G(q) subunit alpha isoform X1 [K04634]
* GNA11 (100675896): guanine nucleotide-binding protein subunit alpha-11 [K04635]
* CACNA1D (100659992): LOW QUALITY PROTEIN: voltage-dependent L-type calcium channel subunit alpha-1D [K04851]
* CACNA1F (100674649): LOW QUALITY PROTEIN: voltage-dependent L-type calcium channel subunit alpha-1F [K04853]
* CACNA1G (100666554): voltage-dependent T-type calcium channel subunit alpha-1G isoform X1 [K04854]
* CACNA1H (100675598): LOW QUALITY PROTEIN: voltage-dependent T-type calcium channel subunit alpha-1H [K04855]
* CACNA1I (100660332): LOW QUALITY PROTEIN: voltage-dependent T-type calcium channel subunit alpha-1I [K04856]
* CACNA1S (100673089): LOW QUALITY PROTEIN: voltage-dependent L-type calcium channel subunit alpha-1S [K04857]
* KCNN1 (100673007): small conductance calcium-activated potassium channel protein 1 isoform X1 [K04942]
* KCNN2 (100663280): potassium intermediate/small conductance calcium-activated channel subfamily N member 2 [K04943]
* KCNN3 (100677291): small conductance calcium-activated potassium channel protein 3 isoform X2 [K04944]
* KCNN4 (100657419): intermediate conductance calcium-activated potassium channel protein 4 [K04945]
* HCN1 (100672419): hyperpolarization activated cyclic nucleotide-gated potassium channel 1 [K04954]
* HCN2 (100668599): potassium/sodium hyperpolarization-activated cyclic nucleotide-gated channel 2 [K04955]
* HCN3 (100667608): hyperpolarization activated cyclic nucleotide-gated potassium channel 3 [K04956]
* ITPR1 (100665028): LOW QUALITY PROTEIN: inositol 1,4,5-trisphosphate receptor type 1 [K04958]
* ITPR2 (100667845): inositol 1,4,5-trisphosphate receptor type 2 [K04959]
* ITPR3 (100659666): LOW QUALITY PROTEIN: inositol 1,4,5-trisphosphate receptor type 3 [K04960]
* TRPC1 (100654811): short transient receptor potential channel 1 isoform X1 [K04964]
* TRPC4 (100674242): transient receptor potential cation channel subfamily C member 4 [K04967]
* TRPC5 (100667983): short transient receptor potential channel 5 [K04968]
* KCNJ3 (100668323): LOW QUALITY PROTEIN: G protein-activated inward rectifier potassium channel 1 [K04997]
* KCNJ5 (100655762): G protein-activated inward rectifier potassium channel 4 [K04999]
* KCNJ6 (100676455): G protein-activated inward rectifier potassium channel 2 [K05000]
* KCNJ11 (100671185): ATP-sensitive inward rectifier potassium channel 11 isoform X1 [K05004]
* GNRH2 (100668639): progonadoliberin-2 [K05252]
* GNRH1 (100670526): progonadoliberin-1 [K05252]
* PLCB3 (100663829): 1-phosphatidylinositol 4,5-bisphosphate phosphodiesterase beta-3 isoform X1 [K05858; EC 3.1.4.11]
* PLCB2 (100668575): LOW QUALITY PROTEIN: 1-phosphatidylinositol 4,5-bisphosphate phosphodiesterase beta-2 [K05858; EC 3.1.4.11]
* PLCB4 (100670617): 1-phosphatidylinositol 4,5-bisphosphate phosphodiesterase beta-4 isoform X3 [K05858; EC 3.1.4.11]
* PLCB1 (100672435): LOW QUALITY PROTEIN: 1-phosphatidylinositol 4,5-bisphosphate phosphodiesterase beta-1 [K05858; EC 3.1.4.11]
* SPP1 (100670250): osteopontin [K06250]
* KRAS (100661512): GTPase KRas isoform X2 [K07827]
* NRAS (100659051): GTPase NRas [K07828]
* KISS1R (100673146): LOW QUALITY PROTEIN: kiSS-1 receptor [K08374]
* LHB (100672699): lutropin subunit beta [K08521]
* CGA (100673911): glycoprotein hormones alpha chain [K08522]
* ESR2 (100677158): estrogen receptor beta [K08551]
* PRKCB (100672078): LOW QUALITY PROTEIN: protein kinase C beta type [K19662; EC 2.7.11.13]
* PRKCG (100671733): LOW QUALITY PROTEIN: protein kinase C gamma type [K19663; EC 2.7.11.13]
* KISS1 (100654215): LOW QUALITY PROTEIN: metastasis-suppressor KiSS-1 [K23140]

The pathway described above: GnRH secretion - Loxodonta africana (African savanna elephant)
KEGG pathway lav04929
Class: Organismal Systems > Endocrine system
